Organism: Batrachochytrium dendrobatidis JAM81. Proteins placed by automatic annotation (unreviewed entries).

Other members. Genes: BATDEDRAFT_21290 (F4NS80), BATDEDRAFT_22878 (F4NW27), BATDEDRAFT_86660 (F4NWJ6), BATDEDRAFT_86096 (F4NX43), BATDEDRAFT_19117 (F4NY58), BATDEDRAFT_34827 (F4NZS7), BATDEDRAFT_29931 (F4P1L7), BATDEDRAFT_88622 (F4P3K9), BATDEDRAFT_20074 (F4P6F0), BATDEDRAFT_33608 (F4P9P7), BATDEDRAFT_20868 (F4PCI9), BATDEDRAFT_33847 (F4PEH7)

Pathway: protein ubiquitination (protein modification) in Batrachochytrium dendrobatidis JAM81.
